Organism: Triticum aestivum

Inferred computationally, by protein orthology, from the curated rice pathway; names of forms and residue numbers follow that pathway's proteins.

Steps in order:

1. Myo-inositol oxygenase
Reaction: O2 + Ins -> H2O + GlcA
Takes place in: cytosol
Enzyme or catalyst: Homologues of inositol oxygenase (LOC_OS06G36560.1), inositol oxygenase activity (EC 1.13.99.1)
Where:
  Ins = myo-inositol
  GlcA = D-glucuronate
  Homologues of inositol oxygenase (LOC_OS06G36560.1) = any of LOC123158613, LOC123165782, LOC123148000
Leads to: step 2

2. Glucuronokinase
Reaction: GlcA + ATP -> alpha-D-glucuronate 1-phosphate + ADP
Takes place in: cytosol
Enzyme or catalyst: Homologues of Glucuronokinase (LOC_Os11g11060.1), glucuronokinase activity (EC 2.7.1.43)
Where:
  alpha-D-glucuronate 1-phosphate = D-glucuronate 1-phosphate
  Homologues of Glucuronokinase (LOC_Os11g11060.1) = any of TraesCS6A02G071400, LOC123135892, TraesCS6D02G069600
Leads to: step 3

3. Glucuronate-1-phosphate uridylyltransferase
Reaction: alpha-D-glucuronate 1-phosphate + UTP -> UDP-GlcA + PPi
Takes place in: cytosol
Enzyme or catalyst: Homologues of Glucuronate-1-phosphate uridylyltransferase (LOC_Os06g48760), glucuronate-1-phosphate uridylyltransferase activity (EC 2.7.7.44)
Where:
  UDP-GlcA = UDP-alpha-D-glucuronate(3-)
  Homologues of Glucuronate-1-phosphate uridylyltransferase (LOC_Os06g48760) = any of LOC123157133, LOC123163925, LOC123148643

Genes (9): LOC123135892, LOC123148000, LOC123148643, LOC123157133, LOC123158613, LOC123163925, LOC123165782, TraesCS6A02G071400, TraesCS6D02G069600

Name of the pathway: UDP-D-glucuronate biosynthesis (from myo-inositol)
Plant Reactome R-TAE-1119431

Parent pathway: Carbohydrate metabolism